Organism: Mucisphaera calidilacus. Proteins placed by automatic annotation (unreviewed entries).

Other members. Genes: efp (Pan265_00700, A0A518BTE6)

Pathway: polypeptide chain elongation (protein biosynthesis) in Mucisphaera calidilacus.
